One subsystem of EMBL GEMs Atopostipes suicloacalis DSM 15692, a genome-scale metabolic model of Atopostipes suicloacalis DSM 15692: 40 reactions and 10 genes.
The model file names no subsystems; reactions are grouped by the subsystem or pathway that their identifiers have in BiGG, VMH, KEGG or MetaCyc, so a group may be only a fragment of its pathway.

reaction | equation | compartment | EC | gene rule | PMID
Acetyl-CoA C-acyltransferase (decanoyl-CoA) (r) | 3-Oxododecanoyl-CoA + CoA -> Acetyl-CoA + Decanoyl-CoA (n-C10:0CoA) | cytosol | 2.3.1.9 | WP_073294741.1 or WP_073298553.1 | -
Acetyl-CoA C-acetyltransferase | 2 Acetyl-CoA <-> Acetoacetyl-CoA + CoA | cytosol | 2.3.1.9 | WP_073294741.1 or WP_073298553.1 | -
3-hydroxyacyl-CoA dehydrogenase (acetoacetyl-CoA) | Acetoacetyl-CoA + H+ + NADH <-> (S)-3-Hydroxybutanoyl-CoA + NAD+ | cytosol | 1.1.1.35 | WP_073294744.1 | -
3-hydroxyacyl-CoA dehydratase (3-hydroxybutanoyl-CoA) | (S)-3-Hydroxybutanoyl-CoA <-> Crotonoyl-CoA + H2O | cytosol | 4.2.1.55 | WP_073294738.1 or WP_073294744.1 | -
Acyl-CoA dehydrogenase (butanoyl-CoA) | Butanoyl-CoA + FAD <-> Crotonoyl-CoA + FADH2 | cytosol | 1.3.99.3 | - | -
Acetyl-CoA C-acyltransferase (butanoyl-CoA) (r) | Acetyl-CoA + Butanoyl-CoA <-> 3-Oxohexanoyl-CoA + CoA | cytosol | 2.3.1.9 | WP_073294741.1 or WP_073298553.1 | -
3-hydroxyacyl-CoA dehydrogenase (3-oxohexanoyl-CoA) | 3-Oxohexanoyl-CoA + H+ + NADH <-> (S)-3-Hydroxyhexanoyl-CoA + NAD+ | cytosol | 1.1.1.35 | WP_073294744.1 | -
3-hydroxyacyl-CoA dehydratase (3-hydroxyhexanoyl-CoA) | (S)-3-Hydroxyhexanoyl-CoA <-> H2O + Trans-Hex-2-enoyl-CoA | cytosol | 4.2.1.74 | WP_073294738.1 or WP_073294744.1 | -
Acyl-CoA dehydrogenase (hexanoyl-CoA) | FAD + Hexanoyl-CoA (n-C6:0CoA) <-> FADH2 + Trans-Hex-2-enoyl-CoA | cytosol | 1.3.99.3 | - | -
Acetyl-CoA C-acyltransferase (hexanoyl-CoA) (r) | Acetyl-CoA + Hexanoyl-CoA (n-C6:0CoA) <-> 3-Oxooctanoyl-CoA + CoA | cytosol | 2.3.1.9 | WP_073294741.1 or WP_073298553.1 | -
3-hydroxyacyl-CoA dehydrogenase (3-oxooctanoyl-CoA) | 3-Oxooctanoyl-CoA + H+ + NADH <-> (S)-3-Hydroxyoctanoyl-CoA + NAD+ | cytosol | 1.1.1.35 | WP_073294744.1 | -
3-hydroxyacyl-CoA dehydratase (3-hydroxyoctanoyl-CoA) | (S)-3-Hydroxyoctanoyl-CoA <-> H2O + Trans-Oct-2-enoyl-CoA | cytosol | 4.2.1.74 | WP_073294738.1 or WP_073294744.1 | -
Acyl-CoA dehydrogenase (octanoyl-CoA) | FAD + Octanoyl-CoA (n-C8:0CoA) <-> FADH2 + Trans-Oct-2-enoyl-CoA | cytosol | 1.3.99.3 | - | -
3-hydroxyacyl-CoA dehydrogenase (3-oxooctanoyl-CoA) | (S)-3-Hydroxyoctanoyl-CoA + NAD+ -> 3-Oxooctanoyl-CoA + H+ + NADH | cytosol | 1.1.1.35 | - | -
Acetyl-CoA C-acyltransferase (octanoyl-CoA) (r) | Acetyl-CoA + Octanoyl-CoA (n-C8:0CoA) <-> 3-Oxodecanoyl-CoA + CoA | cytosol | 2.3.1.9 | WP_073294741.1 or WP_073298553.1 | -
3-hydroxyacyl-CoA dehydrogenase (3-oxodecanoyl-CoA) | 3-Oxodecanoyl-CoA + H+ + NADH <-> (S)-3-Hydroxydecanoyl-CoA + NAD+ | cytosol | 1.1.1.35 | WP_073294744.1 | -
3-hydroxyacyl-CoA dehydratase (3-hydroxydecanoyl-CoA) | (S)-3-Hydroxydecanoyl-CoA <-> Trans-Dec-2-enoyl-CoA + H2O | cytosol | 4.2.1.74 | WP_073294738.1 or WP_073294744.1 | -
Acetyl-CoA C-acyltransferase (dodecanoyl-CoA) (r) | Acetyl-CoA + Dodecanoyl-CoA (n-C12:0CoA) <-> 3-Oxotetradecanoyl-CoA + CoA | cytosol | 2.3.1.9 | WP_073294741.1 or WP_073298553.1 | -
3-hydroxyacyl-CoA dehydrogenase (3-oxotetradecanoyl-CoA) | 3-Oxotetradecanoyl-CoA + H+ + NADH <-> (S)-3-Hydroxytetradecanoyl-CoA + NAD+ | cytosol | 1.1.1.35 | WP_073294744.1 | -
3-hydroxyacyl-CoA dehydratase (3-hydroxytetradecanoyl-CoA) | (S)-3-Hydroxytetradecanoyl-CoA <-> H2O + Trans-Tetradec-2-enoyl-CoA | cytosol | 4.2.1.74 | WP_073294738.1 or WP_073294744.1 | -
Acyl-CoA dehydrogenase (tetradecanoyl-CoA) | FAD + Tetradecanoyl-CoA (n-C14:0CoA) <-> FADH2 + Trans-Tetradec-2-enoyl-CoA | cytosol | 1.3.99.3 | - | -
3-cis-2-trans-enoyl-CoA isomerase | Tetradecenoyl-CoA (n-C14:1CoA) <-> Trans-Tetradec-2-enoyl-CoA | cytosol | 5.3.3.8 | WP_073294738.1 | -
Acetyl-CoA C-acyltransferase (tetradecanoyl-CoA) (r) | Acetyl-CoA + Tetradecanoyl-CoA (n-C14:0CoA) <-> 3-Oxohexadecanoyl-CoA + CoA | cytosol | 2.3.1.9 | WP_073294741.1 or WP_073298553.1 | -
3-hydroxyacyl-CoA dehydrogenase (3-oxohexadecanoyl-CoA) | 3-Oxohexadecanoyl-CoA + H+ + NADH <-> (S)-3-Hydroxyhexadecanoyl-CoA + NAD+ | cytosol | 1.1.1.35 | WP_073294744.1 | -
3-hydroxyacyl-CoA dehydratase (3-hydroxyhexadecanoyl-CoA) | (S)-3-Hydroxyhexadecanoyl-CoA <-> H2O + Trans-Hexadec-2-enoyl-CoA | cytosol | 4.2.1.74 | WP_073294738.1 or WP_073294744.1 | -
3-cis-2-trans-enoyl-CoA isomerase | Hexadecenoyl-CoA (n-C16:1CoA) <-> Trans-Hexadec-2-enoyl-CoA | cytosol | 5.3.3.8 | WP_073294738.1 | -
Acetyl-CoA acyltransferase (hexadecanoyl-CoA), (r) | 3-Oxooctadecanoyl-CoA + CoA <-> Acetyl-CoA + Palmitoyl-CoA (n-C16:0CoA) | cytosol | - | WP_073298553.1 | -
Acetyl-CoA carboxylase | Acetyl-CoA + ATP + Bicarbonate -> ADP + H+ + Malonyl-CoA + Phosphate | cytosol | 6.4.1.2 | - | -
Malonyl-CoA-ACP transacylase | Acyl carrier protein + Malonyl-CoA <-> CoA + Malonyl-[acyl-carrier protein] | cytosol | 2.3.1.86 | WP_073296332.1 | -
Beta-ketoacyl-ACP synthase | Acetyl-ACP + H+ + Malonyl-[acyl-carrier protein] -> Acyl carrier protein + Acetoacetyl-ACP + CO2 | cytosol | 2.3.1.86 | WP_073296320.1 or WP_073296339.1 or (WP_073296320.1 and WP_073296339.1) | -
Acetyl-CoA ACP transacylase | Acyl carrier protein + Acetyl-CoA <-> Acetyl-ACP + CoA | cytosol | 2.3.1.86 | WP_073296320.1 or WP_073296339.1 or (WP_073296320.1 and WP_073298596.1) | -
Beta-ketoacyl-ACP synthase (2) | Acetyl-CoA + H+ + Malonyl-[acyl-carrier protein] -> Acetoacetyl-ACP + CO2 + CoA | cytosol | 2.3.1.180 | WP_073296320.1 or WP_073296339.1 or (WP_073296320.1 and WP_073296339.1) | -
3-hydroxy-myristoyl-ACP synthesis | Dodecanoyl-ACP (n-C12:0ACP) + 2 H+ + Malonyl-[acyl-carrier protein] + NADPH -> (R)-3-Hydroxytetradecanoyl-[acyl-carrier protein] + Acyl carrier protein + CO2 + NADP+ | cytosol | - | (WP_073294358.1 and WP_073296320.1 and WP_073296339.1) or (WP_073296320.1 and WP_073296336.1 and WP_073296339.1) | -
Malonyl-ACP decarboxylase | H+ + Malonyl-[acyl-carrier protein] -> Acetyl-ACP + CO2 | cytosol | 4.1.1.87 | WP_073296320.1 or WP_073296339.1 | -
Acyl-CoA dehydrogenase (dodecanoyl-CoA) | Dodecanoyl-CoA (n-C12:0CoA) + FAD -> Trans-Dodec-2-enoyl-CoA + FADH2 | cytosol | 1.3.99.3 | - | -
3-hydroxyacyl-CoA dehydratase (3-hydroxydodecanoyl-CoA) | (S)-3-Hydroxydodecanoyl-CoA <-> Trans-Dodec-2-enoyl-CoA + H2O | cytosol | 4.2.1.74 | WP_073294738.1 or WP_073294744.1 | -
3-cis-2-trans-enoyl-CoA isomerase | Octadecenoyl-CoA (n-C18:1CoA) <-> Trans-Octadec-2-enoyl-CoA | cytosol | 5.3.3.8 | WP_073294738.1 | -
3-hydroxyacyl-CoA dehydratase (3-hydroxyoctadecanoyl-CoA) | (S)-3-Hydroxyoctadecanoyl-CoA <-> H2O + Trans-Octadec-2-enoyl-CoA | cytosol | 4.2.1.134 | WP_073294738.1 | -
3-hydroxyacyl-CoA dehydrogenase (3-oxododecanoyl-CoA) | 3-Oxododecanoyl-CoA + H+ + NADH <-> (S)-3-Hydroxydodecanoyl-CoA + NAD+ | cytosol | 1.1.1.35 | WP_073294744.1 | -
3-hydroxyacyl-CoA dehydrogenase (3-oxooctadecanoyl-CoA), peroxisomal | 3-Oxooctadecanoyl-CoA + H+ + NADH <-> (S)-3-Hydroxyoctadecanoyl-CoA + NAD+ | cytosol | 1.1.1.35 | - | -

Subsystem: Membrane Lipid Metabolism